A KEGG organism pathway
Organism: Streptomyces deccanensis (Prokaryotes > Bacteria > Actinomycetota > Streptomyces)
The steps and any description are KEGG's general ones. This genome's genes are matched to them by orthology.

[Interactions and regulation (reference wiring, genes placed by orthology)]
  L3078_31950 [iscS]/L3078_33825 [iscS]/L3078_12655 [iscS] activates L3078_21295 [TST]/L3078_33655 [TST].
  L3078_17670 [moaD]/L3078_20770 [moaD]/L3078_21310 [moaD] binds moeZ.
  L3078_17670 [moaD]/L3078_20770 [moaD]/L3078_21310 [moaD] activates L3078_30475 [MOCS2B].
  L3078_31950 [iscS]/L3078_33825 [iscS]/L3078_12655 [iscS] activates moeZ.

[Genes]
  L3078_31950: cysteine desulfurase [K04487; EC 2.8.1.7]
  L3078_33825: cysteine desulfurase [K04487; EC 2.8.1.7]
  L3078_12655: cysteine desulfurase/sulfurtransferase TusA family protein [K04487; EC 2.8.1.7]
  L3078_21295: sulfurtransferase [K01011; EC 2.8.1.1, 2.8.1.2]
  L3078_33655: sulfurtransferase [K01011; EC 2.8.1.1, 2.8.1.2]
  mnmA (L3078_31960): tRNA 2-thiouridine(34) synthase MnmA [K00566; EC 2.8.1.13]
  L3078_30475: molybdenum cofactor biosynthesis protein MoaE [K03635; EC 2.8.1.12]
  moaA (L3078_10525): GTP 3',8-cyclase MoaA [K03639; EC 4.1.99.22]
  L3078_17425: radical SAM protein [K03639; EC 4.1.99.22]
  L3078_17670: MoaD/ThiS family protein [K03636]
  L3078_20770: MoaD/ThiS family protein [K03636]
  L3078_21310: MoaD/ThiS family protein [K03636]
  moeZ (L3078_30355): adenylyltransferase/sulfurtransferase MoeZ [K21147; EC 2.7.7.80, 2.7.7.-, 2.8.1.11, 2.8.1.-]
  moaC (L3078_19330): cyclic pyranopterin monophosphate synthase MoaC [K03637; EC 4.6.1.17]
  thiS (L3078_12400): sulfur carrier protein ThiS [K03154]
  L3078_17665: cysteine synthase [K21148; EC 2.5.1.113]
  L3078_17680: M67 family metallopeptidase [K21140; EC 3.13.1.6]

Name of this pathway: Sulfur relay system - Streptomyces deccanensis
KEGG pathway sdec04122
Class: Genetic Information Processing > Folding, sorting and degradation
